Peptidoglycan biosynthesis in Physcomitrium patens

Class: Cell wall biogenesis. Proteins placed by automatic annotation (unreviewed entries).

Member: UDP-N-acetylmuramate dehydrogenase (EC 1.3.1.98). Genes: LOC112286324 (A9SKV4), MurB (Q3LHI6)
  UDP-N-acetyl-alpha-D-muramate + NADP(+) = UDP-N-acetyl-3-O-(1-carboxyvinyl)-alpha-D-glucosamine + NADPH + H(+) [RHEA:12248]
Member: UDP-N-acetylmuramate--L-alanine ligase (EC 6.3.2.8). Genes: PpMurC (Q3LHF7), LOC112275814 (A0A7I4CHL3)
  UDP-N-acetyl-alpha-D-muramate + L-alanine + ATP = UDP-N-acetyl-alpha-D-muramoyl-L-alanine + ADP + phosphate + H(+) [RHEA:23372]
Other members. Genes: MurD (Q3LHF6), LOC112287261 (A0A7I3ZYT6), LOC112275814 (A0A7I4CHL0)
